L-proline biosynthesis in Stegodyphus mimosarum

Class: Amino-acid biosynthesis. Proteins placed by automatic annotation (unreviewed entries).

Sub-pathway: L-glutamate 5-semialdehyde from L-glutamate
Step 2 of 2: glutamate-5-semialdehyde dehydrogenase (EC 1.2.1.41); glutamate 5-kinase (EC 2.7.2.11). Genes: X975_11521 (A0A087T8U6)
  L-glutamate 5-semialdehyde + phosphate + NADP(+) = L-glutamyl 5-phosphate + NADPH + H(+) [RHEA:19541]
  L-glutamate + ATP = L-glutamyl 5-phosphate + ADP [RHEA:14877]

Sub-pathway: L-glutamate 5-semialdehyde from L-ornithine
Step 1 of 1: ornithine aminotransferase (EC 2.6.1.13). Genes: X975_25752 (A0A087UN99)
  a 2-oxocarboxylate + L-ornithine = L-glutamate 5-semialdehyde + an L-alpha-amino acid [RHEA:13877]

Sub-pathway: L-proline from L-glutamate 5-semialdehyde
Step 1 of 1: pyrroline-5-carboxylate reductase (EC 1.5.1.2). Genes: X975_15735 (A0A087TL29)
  L-proline + NAD(+) = (S)-1-pyrroline-5-carboxylate + NADH + 2 H(+) [RHEA:14105]
  L-proline + NADP(+) = (S)-1-pyrroline-5-carboxylate + NADPH + 2 H(+) [RHEA:14109]
